Photosynthesis > photophosphorylation > ATP synthase complex > membrane CF0 subcomplex > subunit b
Manihot esculenta, MapMan bin assignment (MapMan store resource 540)

Identifier: 1.1.9.1.2
Parent bin: Photosynthesis > photophosphorylation > ATP synthase complex > membrane CF0 subcomplex

Genes assigned to this bin (1):
- atpF (ATP synthase CF0 B subunit)
